Longevity regulating pathway - multiple species in Ogataea polymorpha
Subsystem of MERGEMODELS (hanpo-GEM), a genome-scale metabolic model of Ogataea polymorpha. It holds 5 reactions and 7 genes.

reaction | equation | compartment | EC | gene rule | PMID
r_0147: adenylate cyclase | ATP -> 3',5'-cyclic AMP + diphosphate | cytoplasm | 4.6.1.1 | Hanpo2_101505 | -
r_0255: catalase | 2 hydrogen peroxide -> 2 H2O + oxygen | cytoplasm | 1.11.1.6 | Hanpo2_95533 | -
r_0256: catalase | 2 hydrogen peroxide -> 2 H2O + oxygen | peroxisome | 1.11.1.6 | Hanpo2_95533 | -
r_0767: NAD nucleosidase nuclear | H2O + NAD -> ADP-ribose + H+ + nicotinamide | nucleus | 3.5.1.- | Hanpo2_16871 or Hanpo2_43625 or Hanpo2_17540 or Hanpo2_39664 or Hanpo2_16871 or Hanpo2_43625 or Hanpo2_17540 or Hanpo2_43625 | -
r_0781: nicotinamidase | H2O + nicotinamide -> ammonium + nicotinate | cytoplasm | 3.5.1.19 | Hanpo2_98306 | -